Lipids in Colwellia psychrerythraea 34H 34H BAA 681
Subsystem of EMBL GEMs Colwellia psychrerythraea 34H 34H BAA 681, a genome-scale metabolic model of Colwellia psychrerythraea 34H 34H BAA 681. It holds 5 reactions and 2 genes.
The model file names no subsystems; reactions are grouped by the subsystem or pathway that their identifiers have in BiGG, VMH, KEGG or MetaCyc, so a group may be only a fragment of its pathway.

reaction | equation | compartment | EC | gene rule | PMID
Acetyl CoA C acyltransferase  decanoyl CoA | Acetyl-CoA + Decanoyl CoA <-> 3-Oxododecanoyl-CoA + CoA | cytosol | 2.3.1.16 | - | -
Acetyl CoA C acyltransferase  dodecanoyl CoA | Acetyl-CoA + Dodecanoyl CoA n C120CoA <-> 3-Oxotetradecanoyl-CoA + CoA | cytosol | - | - | -
Acyl CoA dehydrogenase  2 methylbutnoyl CoA | O2 + 2 2-Methylbutanoyl-CoA -> 2 H2O + 2 Trans-2-Methylbut-2-enoyl-CoA | cytosol | 1.3.99.2 | WP_011041508.1 | -
Acyl CoA dehydrogenase  decanoyl CoA | NAD+ + Decanoyl CoA <-> Trans-Dec-2-enoyl-CoA + H+ + NADH | cytosol | 1.1.1, 1.3.99.3 | WP_011041508.1 or WP_011041516.1 | -
Acyl CoA dehydrogenase  dodecanoyl CoA | NAD+ + Dodecanoyl CoA n C120CoA <-> H+ + NADH + Trans Dodec 2 enoyl CoA | cytosol | - | WP_011041508.1 or WP_011041516.1 | -

Genes: WP_011041508.1, WP_011041516.1